# RNA biosynthesis > organelle machinery > RNA polymerase activities

Organism: Vaccinium macrocarpon
Source: MapMan bin assignment (PLAZA 5.0)

RNA biosynthesis > organelle machinery > RNA polymerase activities > nuclear-encoded organellar RNA polymerase (NEP) (7):
vmacro06069 vmacro23287 vmacro06072 vmacro05606 vmacro13057 vmacro10468 vmacro20530

RNA biosynthesis > organelle machinery > RNA polymerase activities > plastid-encoded RNA polymerase (PEP) complex (26):
vmacro00485 vmacro01312 vmacro02816 vmacro03026 vmacro03427 vmacro03562 vmacro06396 vmacro10157 vmacro11364 vmacro12175 vmacro13134 vmacro13759 vmacro14219 vmacro16279 vmacro16296 vmacro16654 vmacro16714 vmacro16875 vmacro19344 vmacro19967 vmacro19968 vmacro19969 vmacro20223 vmacro20822 vmacro22402
vmacro22403

Identifier: 15.6.1
Parent bin: RNA biosynthesis > organelle machinery
Child terms with annotated genes: RNA biosynthesis > organelle machinery > RNA polymerase activities > nuclear-encoded organellar RNA polymerase (NEP) (7); RNA biosynthesis > organelle machinery > RNA polymerase activities > plastid-encoded RNA polymerase (PEP) complex (26)
